A KEGG organism pathway
Organism: Brucella ceti TE28753-12 (Prokaryotes > Bacteria > Alphaproteobacteria > Brucella)
The steps and any description are KEGG's general ones. This genome's genes are matched to them by orthology.
Only part of this genome's gene assignments is listed here.

## Interactions and regulation (reference wiring, genes placed by orthology)
  Key: -> activation, -| inhibition, => induced expression, =| repressed expression, --- binding, -+- dissociation, ..> indirect effect, -/- lost interaction, ... state change.
  beta-Lactam antibiotics -| V568_102083 [mrcA]; V568_100627 [ftsI]; V568_100996 [acrA] group (V568_100996 [acrA], V568_101853 [acrA], V568_101872 [acrA], V568_201025 [acrA])
  beta-Lactam antibiotics -> V568_200816 [oppA] group (V568_200816 [oppA], V568_200817 [oppA], V568_200818 [oppB], V568_200820 [oppC], V568_200821 [oppF]) (indirect effect)
  V568_200816 [oppA] group -> V568_101234 [nagZ] (indirect effect)

## Genes
  V568_101234: beta-hexosaminidase A [K01207; EC 3.2.1.52]
  V568_100996: RND family efflux transporter MFP subunit [K03585]
  V568_101853: membrane fusion protein [K03585]
  V568_101872: Membrane-fusion protein [K03585]
  V568_201025: acriflavin resistance protein A [K03585]
  V568_100627: hypothetical protein [K03587; EC 3.4.16.4]
  V568_102083: glycosyl transferase family protein [K05366; EC 2.4.99.28, 3.4.16.4]
  V568_200821: oligopeptide transport system ATP-binding protein [K10823, K15583]
  V568_200816: oligopeptide transport system substrate-binding protein [K15580]
  V568_200817: oligopeptide transport system substrate-binding protein [K15580]
  V568_200818: oligopeptide transport system permease protein [K15581]
  V568_200820: oligopeptide transport system permease protein [K15582]

Name of this pathway: beta-Lactam resistance - Brucella ceti TE28753-12
KEGG pathway bcee01501
Class: Human Diseases > Drug resistance: antimicrobial
